EMBL GEMs Catenovulum agarivorans YM01: genome-scale metabolic model of Catenovulum agarivorans YM01
Built automatically with CarveMe from the RefSeq genome (Machado et al. 2018, PMID 30192979).

The model has 1706 reactions, 1252 metabolites and 771 genes. Metabolites by compartment: cytosol 823, periplasm 245, extracellular space 184.
The model file names no subsystems; reactions are grouped by the subsystem or pathway that their identifiers have in BiGG, VMH, KEGG or MetaCyc, so a group may be only a fragment of its pathway.

Subsystems (reactions, genes):
- Glycerophospholipid metabolism: 188, 19
- Exchange and demand reactions: 182, 0
- Cofactor and Prosthetic Group Biosynthesis: 150, 130
- Transport, Outer Membrane Porin: 133, 4
- Transport, Inner Membrane: 127, 47
- Cell Envelope Biosynthesis: 122, 45
- Alternate Carbon Metabolism: 86, 89
- Nucleotide Salvage Pathway: 81, 56
- Membrane Lipid Metabolism: 57, 24
- Transport: 51, 41
- Inorganic Ion Transport and Metabolism: 35, 23
- Arginine and proline metabolism: 28, 32
- Murein Recycling: 24, 18
- Purine and Pyrimidine Biosynthesis: 22, 22
- Transport, extracellular: 21, 17
- Tyrosine, Tryptophan, and Phenylalanine Metabolism: 21, 22
- Lipopolysaccharide Biosynthesis / Recycling: 20, 20
- Transport, Outer Membrane: 19, 15
- Oxidative Phosphorylation: 19, 23
- Glycolysis / Gluconeogenesis: 18, 23
- Valine, leucine, and isoleucine metabolism: 16, 16
- Reactions with no subsystem: 16, 11
- Methionine Metabolism: 14, 13
- Threonine and Lysine Metabolism: 14, 15
- Pentose phosphate pathway: 13, 16
- Cysteine Metabolism: 11, 26
- Histidine metabolism: 11, 10
- Murein Biosynthesis: 11, 7
- Nitrogen metabolism: 10, 6
- Citric Acid Cycle: 10, 15
- Folate Metabolism: 9, 11
- Pyruvate metabolism: 8, 8
- Alanine and Aspartate Metabolism: 6, 9
- Lysine metabolism: 6, 4
- Fatty Acid Metabolism: 6, 5
- Glycine and Serine Metabolism: 6, 9
- 4 hydroxyphenylacetate catabolism: 5, 1
- Amino Acid Metabolism: 5, 6
- Sulfur metabolism: 5, 3
- Glutamate metabolism: 5, 6
- Amino acids and related molecules: 5, 3
- Anaplerotic Reactions: 5, 8
- Carbohydrates and related molecules: 4, 3
- Methylglyoxal Metabolism: 4, 5
- Fructose and mannose metabolism: 4, 3
- Xylan Metabolism: 4, 3
- NAD Metabolism: 4, 2
- Riboflavin metabolism: 3, 2
- Starch and sucrose metabolism: 3, 6
- Nucleotides: 3, 3
- Central Metabolism: 3, 3
- Mannan Metabolism: 3, 1
- Vitamins and Cofactor Biosynthesis: 2, 2
- Nucleotides and nucleic acids: 2, 0
- Glycerolipid metabolism: 2, 2
- Redox Metabolism: 2, 2
- Aromatic Compound degradation: 2, 0
- Butanoate metabolism: 2, 2
- Purine metabolism: 2, 0
- Energy Metabolism: 2, 0
- TCA cycle: 2, 0
- Galactose metabolism: 2, 1
- Glucan Metabolism: 2, 3
- Glutathione metabolism: 2, 4
- Tyrosine metabolism: 2, 1
- Laminarine Metabolism: 2, 3
- Biomass and maintenance functions: 2, 3
- Gluconeogenesis: 2, 1
- Respiration: 2, 1
- Glycine, serine, alanine, and threonine metabolism: 2, 1
- Fatty Acid Degradation: 1, 1
- Thiamine metabolism: 1, 0
- Starch metabolism: 1, 1
- Cellulose Metabolism: 1, 1
- Alternate Carbon and Nitrogen source, Amines and Polyamines Metabolism: 1, 1
- Methane metabolism: 1, 2
- Photosynthesis: 1, 0
- Membrane Metabolism: 1, 0
- Glyoxylate and dicarboxylate metabolism: 1, 1
- Glyoxylate Metabolism: 1, 1
- Glycogen Metabolism: 1, 1
- Calvin cycle/Pentose phosphate pathway: 1, 1
- Other Amino Acid Metabolism: 1, 0
- Citrate cycle (TCA cycle): 1, 1
- Channel-type facilitator: 1, 5
- Respiratory chain: 1, 1
- Polyprenyl Metabolism: 1, 1
- Wood Ljungadhl Pathway: 1, 0
- Other: 1, 0
- Nitrite metabolism: 1, 1
- Aromatic Acid Breakdown: 1, 1
- Raffinose Metabolism: 1, 1
- Alternate Carbon source: 1, 1
- Secondary transporters: 1, 1
- Glycine, serine and threonine metabolism: 1, 1
- Glycogen and sucrose metabolism: 1, 1
- Alanine, aspartate and glutamate metabolism: 1, 1
- Oxidoreduction of electron transfer metabolites: 1, 1
- SUCC transport: 1, 1
- SUC transport: 1, 0
- Phosphate and sulfur: 1, 2
- Cofactor and Prosthetic Group Metabolism: 1, 3
- Tryptophan metabolism: 1, 1
- UREA CYCLE: 1, 7

Biomass reaction Biomass reaction: 0.000215957 10-Formyltetrahydrofolate + 0.497466 L-Alanine + 0.000215957 S-Adenosyl-L-methionine + 0.286451 L-Arginine + 0.233442 L-Asparagine + 0.233442 L-Aspartate + 52.4155 ATP + 0.00504062 Calcium + 0.00504062 Chloride + 0.000557809 Coenzyme A + 9.68419e-05 Co2+ + 0.129292 CTP + 0.000686609 Cu2+ + 0.0886878 L-Cysteine + 0.0253397 DATP + 0.0261638 DCTP + 0.0261638 DGTP + 0.0253397 DTTP + 0.000215957 Flavin adenine dinucleotide oxidized + 0.00650293 Fe2+ + 0.00756142 Fe3+ + 0.254849 L-Glutamine + 0.254849 L-Glutamate + 0.59329 Glycine + 0.208303 GTP + 47.0666 H2O + 0.0917461 L-Histidine + 0.281354 L-Isoleucine + 0.189029 Potassium + 0.436303 L-Leucine + 0.332324 L-Lysine + 0.148832 L-Methionine + 0.00840103 Magnesium + 0.000215957 5,10-Methylenetetrahydrofolate + 0.000669178 Mn2+ + 9.68419e-05 Menaquinol 8 + 0.00177318 Nicotinamide adenine dinucleotide + 0.000432883 Nicotinamide adenine dinucleotide phosphate + 0.179414 L-Phenylalanine + 0.214074 L-Proline + 0.000215957 Pyridoxal 5'-phosphate + 0.000215957 Riboflavin + 0.208977 L-Serine + 0.004201 Sulfate + 0.000215957 5,6,7,8-Tetrahydrofolate + 0.000215957 Thiamine diphosphate + 0.245675 L-Threonine + 0.0550478 L-Tryptophan + 0.133541 L-Tyrosine + 0.0968419 Undecaprenyl-diphospho-N-acetylmuramoyl-(N-acetylglucosamine)-L-ala-D-glu-meso-2,6-diaminopimeloyl-D-ala-D-ala + 0.139553 UTP + 0.409798 L-Valine + 0.000330231 Zinc => 52.2462 ADP + 52.2462 H+ + 52.242 Phosphate + 0.749462 Diphosphate